Proline biosynthesis V (from arginine)

Organism: Lupinus angustifolius
Source: Plant Reactome R-LAN-1119318; GO: L-proline biosynthetic process (GO:0055129)

Inferred computationally, by protein orthology, from the curated rice pathway; names of forms and residue numbers follow that pathway's proteins.

Parent pathway: Amino acid biosynthesis

Steps, following the curated links (steps without a link are placed after those that make their inputs):

Reaction 1: ornithine carbamoyltransferase
Reaction: L-Cit + Pi -> L-Orn + CAP
Takes place in: cytosol
Catalyst: LOC109358808, ornithine carbamoyltransferase activity (EC 2.1.3.3)
Where:
  L-Cit = L-citrulline zwitterion
  L-Orn = L-ornithinium(1+)
  CAP = carbamoyl phosphate(2-)
Follows, from another pathway: Synthesis of L-Ornithine catalyzed by acetyltransferase (in Arginine biosynthesis); Synthesis of L-Ornithine catalyzed by deacetylase (in Arginine biosynthesis); arginase (in Citrulline biosynthesis)
Next: step 2
Leads on, in another pathway, to: ornithine aminotransferase (L-glutamate-5-semialdehyde to L-ornithine) (in Citrulline biosynthesis)

Reaction 2: ornithine aminotransferase
Reaction: L-Orn + 2OG -> L-Glu5S + L-Glu
Takes place in: cytosol
Catalyst: LOC109330219, L-ornithine transaminase activity (EC 2.6.1.13)
Where:
  2OG = 2-oxoglutarate(2-)
  L-Glu5S = L-glutamic 5-semialdehyde zwitterion
  L-Glu = L-glutamate(1-)
Follows, from another pathway: arginase (in Citrulline biosynthesis); glutamate-5-semialdehyde dehydrogenase (in Citrulline biosynthesis)
Next: step 1
Leads on, in another pathway, to: ornithine carbamoyltransferase (L-ornithine to L-citrulline) (in Citrulline biosynthesis)

Reaction 3: pyrroline-5-carboxylate reductase
Reaction: 1PYR-5COOH + NAD(P)H + H+ -> L-Pro + NAD(P)+
Takes place in: cytosol
Catalyst: LOC109358917, pyrroline-5-carboxylate reductase activity (EC 1.5.1.2)
Where:
  1PYR-5COOH = (S)-1-pyrroline-5-carboxylate
  NAD(P)H = any of NADH, NADPH
  L-Pro = L-proline zwitterion
  NAD(P)+ = any of NAD+, NADP+

Members (3): LOC109330219, LOC109358808, LOC109358917